A KEGG organism pathway
Organism: Reichenbachiella agarivorans (Prokaryotes > Bacteria > Bacteroidota > Reichenbachiella)
Derived from the reference map by orthology, which does not show that the pathway is active here.

## Genes
* N6H18_17705: dihydrofolate reductase [K00287; EC 1.5.1.3]
* N6H18_09325: serine hydroxymethyltransferase [K00600; EC 2.1.2.1]
* N6H18_16575: thymidylate synthase [K00560; EC 2.1.1.45]
* metH (N6H18_16080): methionine synthase [K00548; EC 2.1.1.13]

Name of this pathway: Folate transport and metabolism - Reichenbachiella agarivorans
KEGG pathway rek04981
Class: Organismal Systems > Digestive system
